RNA processing > RNA homeostasis > mRNA deadenylation-dependent decay > mRNA decapping complex > regulatory component DCP1
Arabidopsis thaliana, MapMan bin assignment (MapMan store resource 532)

Identifier: 16.4.3.2.1
Parent bin: RNA processing > RNA homeostasis > mRNA deadenylation-dependent decay > mRNA decapping complex

Genes assigned to this bin (1):
- DCP1 (decapping 1)
